MapMan bin: Cell cycle organisation > cytokinesis > cell-plate formation > SNARE cell-plate vesicle fusion complex > Qb-SNARE component NPSN11
Species: Arabidopsis thaliana
Database: MapMan bin assignment (PLAZA 5.0)
Identifier: 13.4.2.3.2
Parent bin: Cell cycle organisation > cytokinesis > cell-plate formation > SNARE cell-plate vesicle fusion complex

Genes assigned to this bin (1):
- NPSN11 (Putative plant snare 11)
